# ABC transporters - Flavisolibacter tropicus
KEGG pathway fla02010
Organism: Flavisolibacter tropicus (Prokaryotes > Bacteria > Bacteroidota > Flavisolibacter)
Derived from the reference map by orthology, which does not show that the pathway is active here.
Class: Environmental Information Processing > Membrane transport

## Interactions and regulation (reference wiring, genes placed by orthology)
Key: -> activation, -| inhibition, => induced expression, =| repressed expression, --- binding, -+- dissociation, ..> indirect effect, -/- lost interaction, ... state change.
Orthophosphoric monoester is linked to SY85_19560 [phnD] (relation type not given)
Lipopolysaccharide is linked to the complex of SY85_03025 [wzt]/SY85_20205 [wzt] + SY85_03020 [wzm]/SY85_20140 [wzm]/SY85_23875 [wzm] (relation type not given)
Lipoprotein is linked to the complex of SY85_04965 [lolD]/SY85_09485 [lolD] + SY85_04960 [lolC_E_F]/SY85_20895 [lolC_E_F]/SY85_24105 [lolC_E_F] (relation type not given)
Heme is linked to SY85_06860 [ccmC] (relation type not given)
Phospholipid is linked to the complex of SY85_02765 [mlaF]/SY85_16395 [mlaF] + SY85_02760 [mlaE]/SY85_07510 [mlaE]/SY85_16400 [mlaE] + SY85_00180 [mlaD]/SY85_16390 [mlaD] (relation type not given)

## Genes
SY85_00180: hypothetical protein [K02067]
SY85_16390: ABC transporter permease [K02067]
SY85_02760: ABC transporter permease [K02066]
SY85_07510: ABC transporter permease [K02066]
SY85_16400: ABC transporter permease [K02066]
SY85_02765: organic solvent ABC transporter ATP-binding protein [K02065]
SY85_16395: organic solvent ABC transporter ATP-binding protein [K02065]
SY85_19560: hypothetical protein [K02044]
SY85_03020: ABC transporter [K09690]
SY85_20140: ABC transporter permease [K09690]
SY85_23875: hypothetical protein [K09690]
SY85_03025: ABC transporter [K09691; EC 7.5.2.14]
SY85_20205: hypothetical protein [K09691; EC 7.5.2.14]
SY85_05305: hypothetical protein [K20461]
SY85_07470: hypothetical protein [K20461]
SY85_05310: ABC transporter ATPase [K20459]
SY85_07475: ABC transporter ATPase [K20459]
SY85_04960: ABC transporter [K09808]
SY85_20895: hypothetical protein [K09808]
SY85_24105: hypothetical protein [K09808]
SY85_04965: ATP-binding protein [K09810; EC 7.6.2.-]
SY85_09485: lipoprotein ABC transporter ATP-binding protein [K09810; EC 7.6.2.-]
SY85_06860: ABC transporter permease [K02195]
SY85_06855: cytochrome
